Cell wall organisation > hemicellulose > xylan > biosynthesis > xylosyltransferase activities > xylan beta-1,2-xylosyltransferase
Phyllostachys edulis, MapMan bin assignment (PLAZA 5.0)

Identifier: 21.2.2.1.3.4
Parent bin: Cell wall organisation > hemicellulose > xylan > biosynthesis > xylosyltransferase activities

Genes assigned to this bin (6):
PH02Gene23152, PH02Gene47133, PH02Gene41397, PH02Gene50130, PH02Gene47131, PH02Gene38441
